# Teichoic acid biosynthesis - Pectobacterium brasiliense
KEGG pathway pbra00552
Organism: Pectobacterium brasiliense (Prokaryotes > Bacteria > Enterobacteria > Pectobacterium)
Derived from the reference map by orthology, which does not show that the pathway is active here.
Class: Metabolism > Glycan biosynthesis and metabolism

[Reactions]
  di-trans,poly-cis-Undecaprenyl diphosphate => di-trans,poly-cis-Undecaprenyl phosphate. di-trans,poly-cis-Undecaprenyl diphosphate + H2O <=> di-trans,poly-cis-Undecaprenyl phosphate + Orthophosphate (R05627, EC 3.6.1.27). Catalysed by undecaprenyl-diphosphatase: B5S52_04620.
  D-Alanine + (DAG)1 (Glc)2 (GlcNAc)1 (Gro)2 (*)1 (P)2 => (Ala)1 (DAG)1 (Glc)2 (GlcNAc)1 (Gro)2 (*)1 (P)2. ATP + D-Alanine + G13185 <=> AMP + Diphosphate + G13186 (R12812, EC 6.1.1.13). Catalysed by D-alanine--poly(phosphoribitol) ligase subunit 1: B5S52_07090; membrane protein involved in D-alanine export: B5S52_07085; D-alanine transfer protein: B5S52_07080; D-alanine--poly(phosphoribitol) ligase subunit 2: B5S52_07095.
  D-Alanine + (DAG)1 (Gal)2 (Glc)1 (Gro)2 (*)1 (P)2 => (Ala)1 (DAG)1 (Gal)2 (Glc)1 (Gro)2 (*)1 (P)2. ATP + D-Alanine + G13192 <=> AMP + Diphosphate + G13193 (R12904, EC 6.1.1.13). Catalysed by D-alanine--poly(phosphoribitol) ligase subunit 1: B5S52_07090; membrane protein involved in D-alanine export: B5S52_07085; D-alanine transfer protein: B5S52_07080; D-alanine--poly(phosphoribitol) ligase subunit 2: B5S52_07095.
  UDP-N-acetyl-D-glucosamine + di-trans,poly-cis-Undecaprenyl phosphate => N-Acetyl-alpha-D-glucosaminyl-diphospho-ditrans,octacis-undecaprenol. UDP-N-acetyl-D-glucosamine + di-trans,poly-cis-Undecaprenyl phosphate <=> N-Acetyl-alpha-D-glucosaminyl-diphospho-ditrans,octacis-undecaprenol + UMP (R12859, EC 2.7.8.33). Catalysed by UDP-GlcNAc:undecaprenyl-phosphate/decaprenyl-phosphate GlcNAc-1-phosphate transferase: B5S52_01155, B5S52_15035.
  D-Alanine + alpha-Glycosylated WTA => (Ala)1 (Glc)1 (GlcNAc)1 (Gro)2 (ManNAc)1 (*)1 (P)2 (PP-Und)1. ATP + D-Alanine + alpha-Glycosylated WTA <=> AMP + Diphosphate + G13180 (R12863, EC 6.1.1.13). Catalysed by D-alanine--poly(phosphoribitol) ligase subunit 1: B5S52_07090; membrane protein involved in D-alanine export: B5S52_07085; D-alanine transfer protein: B5S52_07080; D-alanine--poly(phosphoribitol) ligase subunit 2: B5S52_07095.
  D-Alanine + beta-Glycosylated WTA => (Ala)1 (Glc)1 (GlcNAc)1 (Gro)1 (ManNAc)1 (Rib-ol)2 (*)1 (P)3 (PP-Und)1. ATP + D-Alanine + beta-Glycosylated WTA <=> AMP + Diphosphate + G13171 (R12867, EC 6.1.1.13). Catalysed by D-alanine--poly(phosphoribitol) ligase subunit 1: B5S52_07090; membrane protein involved in D-alanine export: B5S52_07085; D-alanine transfer protein: B5S52_07080; D-alanine--poly(phosphoribitol) ligase subunit 2: B5S52_07095.
  D-Alanine + alpha-O-GlcNAcylated WTA => (Ala)1 (GlcNAc)2 (Gro)2 (ManNAc)1 (Rib-ol)1 (*)1 (P)3 (PP-Und)1. ATP + D-Alanine + alpha-O-GlcNAcylated WTA <=> AMP + Diphosphate + G13175 (R12871, EC 6.1.1.13). Catalysed by D-alanine--poly(phosphoribitol) ligase subunit 1: B5S52_07090; membrane protein involved in D-alanine export: B5S52_07085; D-alanine transfer protein: B5S52_07080; D-alanine--poly(phosphoribitol) ligase subunit 2: B5S52_07095.
  D-Alanine + beta-O-GlcNAcylated WTA => (Ala)1 (GlcNAc)2 (Gro)2 (ManNAc)1 (Rib-ol)1 (*)1 (P)3 (PP-Und)1. ATP + D-Alanine + beta-O-GlcNAcylated WTA <=> AMP + Diphosphate + G13177 (R12873, EC 6.1.1.13). Catalysed by D-alanine--poly(phosphoribitol) ligase subunit 1: B5S52_07090; membrane protein involved in D-alanine export: B5S52_07085; D-alanine transfer protein: B5S52_07080; D-alanine--poly(phosphoribitol) ligase subunit 2: B5S52_07095.
  D-Alanine + (GlcNAc)2 (Gro)2 (ManNAc)1 (Rib-ol)1 (*)1 (P)3 (PP-Und)1 => (Ala)1 (GlcNAc)2 (Gro)2 (ManNAc)1 (Rib-ol)1 (*)1 (P)3 (PP-Und)1. ATP + D-Alanine + G13178 <=> AMP + Diphosphate + G13179 (R12875, EC 6.1.1.13). Catalysed by D-alanine--poly(phosphoribitol) ligase subunit 1: B5S52_07090; membrane protein involved in D-alanine export: B5S52_07085; D-alanine transfer protein: B5S52_07080; D-alanine--poly(phosphoribitol) ligase subunit 2: B5S52_07095.
